L-histidine degradation into L-glutamate in Corynebacterium wankanglinii

Class: Amino-acid degradation. Proteins placed by automatic annotation (unreviewed entries).

Sub-pathway: N-formimidoyl-L-glutamate from L-histidine
Step 2 of 3: urocanate hydratase (EC 4.2.1.49). Genes: hutU (HMA55_07555, A0A7V8UUT5)
  4-imidazolone-5-propanoate = trans-urocanate + H2O [RHEA:13101]
Step 3 of 3: imidazolonepropionase (EC 3.5.2.7). Genes: hutI (HMA55_07550, A0A7V8UUT7)
  4-imidazolone-5-propanoate + H2O = N-formimidoyl-L-glutamate [RHEA:23660]

Sub-pathway: L-glutamate from N-formimidoyl-L-glutamate (hydrolase route)
Step 1 of 1: formimidoylglutamase (EC 3.5.3.8). Genes: hutG (HMA55_07570, A0A7V9A251)
  N-formimidoyl-L-glutamate + H2O = formamide + L-glutamate [RHEA:22492]
